Pathway: Taurine and hypotaurine metabolism - Thermomonas aquatica
KEGG pathway thes00430
Organism: Thermomonas aquatica (Prokaryotes > Bacteria > other Gammaproteobacteria > Thermomonas)
The steps and any description are KEGG's general ones. This genome's genes are matched to them by orthology.
Class: Metabolism > Metabolism of other amino acids

## Reactions
L-Glutamate => 2-Oxoglutarate. L-Glutamate + NAD+ + H2O <=> 2-Oxoglutarate + Ammonia + NADH + H+ (R00243, EC 1.4.1.2). Catalysed by glutamate dehydrogenase: FHQ07_01305.
Taurine => 5-L-Glutamyl-taurine. (5-L-Glutamyl)-peptide + Taurine <=> Peptide + 5-L-Glutamyl-taurine (R01687, EC 2.3.2.2). Catalysed by gamma-glutamyltranspeptidase / glutathione hydrolase: ggt (FHQ07_12295).
L-Alanine <=> Pyruvate. L-Alanine + NAD+ + H2O <=> Pyruvate + Ammonia + NADH + H+ (R00396, EC 1.4.1.1). Catalysed by alanine dehydrogenase: ald (FHQ07_07215).

## Compounds on the reference map, across all species
Pyruvate; Acetyl-CoA; L-Glutamate; 2-Oxoglutarate; Acetate; L-Alanine; Acetaldehyde; Sulfite; L-Cysteine; Acetyl phosphate; Taurine; L-Cysteate; Hypotaurine; Sulfoacetaldehyde; 3-Sulfino-L-alanine; Cysteamine; Taurocyamine; N-Phosphotaurocyamine; Taurocholate; 2-Hydroxyethanesulfonate; 5-L-Glutamyl-taurine; Aminoacetaldehyde; Sulfoacetate; Sulfoacetyl-CoA

## Related pathways
Cysteine and methionine metabolism; Cyanoamino acid metabolism; Glutathione metabolism; Pyruvate metabolism; Sulfur metabolism
